Pyruvate metabolism - Corynebacterium ramonii FRC0011
KEGG pathway cus00620
Organism: Corynebacterium ramonii FRC0011 (Prokaryotes > Bacteria > Actinomycetota > Corynebacterium)
Genes are placed on KEGG's reference pathway by orthology. The organism may not use every step.
Class: Metabolism > Carbohydrate metabolism

Pyruvate oxidation, pyruvate => acetyl-CoA (module M00307, complete in this genome):
(1) Pyruvate + Thiamin diphosphate => 2-(alpha-Hydroxyethyl)thiamine diphosphate. Pyruvate + Thiamin diphosphate <=> 2-(alpha-Hydroxyethyl)thiamine diphosphate + CO2 (R00014, EC 1.2.4.1). Catalysed by pyruvate dehydrogenase E1 component: aceE (CulFRC11_1573).
(2) 2-(alpha-Hydroxyethyl)thiamine diphosphate + Enzyme N6-(lipoyl)lysine <=> [Dihydrolipoyllysine-residue acetyltransferase] S-acetyldihydrolipoyllysine + Thiamin diphosphate (R03270, EC 1.2.4.1). Catalysed by pyruvate dehydrogenase E1 component: aceE.
(3) [Dihydrolipoyllysine-residue acetyltransferase] S-acetyldihydrolipoyllysine <=> Acetyl-CoA + Enzyme N6-(dihydrolipoyl)lysine. Acetyl-CoA + Enzyme N6-(dihydrolipoyl)lysine <=> CoA + [Dihydrolipoyllysine-residue acetyltransferase] S-acetyldihydrolipoyllysine (R02569, EC 2.3.1.12). Catalysed by pyruvate dehydrogenase E2 component (dihydrolipoyllysine-residue acetyltransferase): aceF (CulFRC11_1528).
- Alternative to steps 1-3: Pyruvate => Acetyl-CoA. Pyruvate + CoA + NAD+ <=> Acetyl-CoA + CO2 + NADH + H+ (R00209, EC 1.2.1.104). Catalysed by pyruvate dehydrogenase E1 component: aceE; dihydrolipoyl dehydrogenase: lpd (CulFRC11_0282); pyruvate dehydrogenase E2 component (dihydrolipoyllysine-residue acetyltransferase): aceF.
(4) Enzyme N6-(dihydrolipoyl)lysine <=> Enzyme N6-(lipoyl)lysine. Enzyme N6-(dihydrolipoyl)lysine + NAD+ <=> Enzyme N6-(lipoyl)lysine + NADH + H+ (R07618, EC 1.8.1.4). Catalysed by dihydrolipoyl dehydrogenase: lpd.

Phosphate acetyltransferase-acetate kinase pathway, acetyl-CoA => acetate (module M00579, complete in this genome):
(1) Acetyl-CoA <=> Acetyl phosphate. Acetyl-CoA + Orthophosphate <=> CoA + Acetyl phosphate (R00230, EC 2.3.1.8). Catalysed by phosphate acetyltransferase: eutD (CulFRC11_1927).
(2) Acetyl phosphate <=> Acetate. ATP + Acetate <=> ADP + Acetyl phosphate (R00315, EC 2.7.2.1). Catalysed by acetate kinase: ackA (CulFRC11_1926).

CAM (Crassulacean acid metabolism), dark (module M00168, complete in this genome):
(1) Phosphoenolpyruvate + CO2 => Oxaloacetate. Orthophosphate + Oxaloacetate <=> H2O + Phosphoenolpyruvate + CO2 (R00345, EC 4.1.1.31). Catalysed by phosphoenolpyruvate carboxylase: ppc (CulFRC11_1187).
(2) Oxaloacetate <=> (S)-Malate. (S)-Malate + NAD+ <=> Oxaloacetate + NADH + H+ (R00342, EC 1.1.1.37). Catalysed by malate dehydrogenase: mdh (CulFRC11_1670).

Further reactions:
- Phosphoenolpyruvate => Pyruvate. ATP + Pyruvate <=> ADP + Phosphoenolpyruvate (R00200, EC 2.7.1.40). Catalysed by pyruvate kinase: pyk (CulFRC11_1439).
- Acetyl phosphate => Acetate. Acetyl phosphate + H2O <=> Acetate + Orthophosphate (R00317, EC 3.6.1.7). Catalysed by acylphosphatase: acyP (CulFRC11_1424).
- Acetyl-CoA + Formate <=> Pyruvate. Acetyl-CoA + Formate <=> CoA + Pyruvate (R00212, EC 2.3.1.54). Catalysed by formate C-acetyltransferase: pflB (CulFRC11_0294).
- Pyruvate => Oxaloacetate. ATP + Pyruvate + HCO3- <=> ADP + Orthophosphate + Oxaloacetate (R00344, EC 6.4.1.1). Catalysed by pyruvate carboxylase: pyc (CulFRC11_0525).
- Pyruvate => Acetate. Pyruvate + Ubiquinone + H2O <=> Acetate + Ubiquinol + CO2 (R03145, EC 1.2.5.1). Catalysed by pyruvate dehydrogenase (quinone): poxB (CulFRC11_1836).
- Acetate <=> Acetyl-CoA. Succinyl-CoA + Acetate <=> Acetyl-CoA + Succinate (R10343, EC 2.8.3.18). Catalysed by succinyl-CoA:acetate CoA-transferase: cat (CulFRC11_1793).
- Acetyl-CoA => Malonyl-CoA. ATP + Acetyl-CoA + HCO3- <=> ADP + Orthophosphate + Malonyl-CoA (R00742, EC 6.4.1.2). Catalysed by acetyl-CoA/propionyl-CoA/long-chain acyl-CoA carboxylase, biotin carboxylase, biotin carboxyl carrier protein: accBC (CulFRC11_0528).
- Acetyl-CoA => alpha-Isopropylmalate. alpha-Isopropylmalate + CoA <=> Acetyl-CoA + 3-Methyl-2-oxobutanoic acid + H2O (R01213, EC 2.3.3.13). Catalysed by 2-isopropylmalate synthase: leuA (CulFRC11_0210).
- (R)-Lactate => Pyruvate. (R)-Lactate + Acceptor <=> Pyruvate + Reduced acceptor (R00297, EC 1.1.99.6). Catalysed by D-lactate dehydrogenase: CulFRC11_1093.
- Phosphoenolpyruvate => Pyruvate. Nucleoside triphosphate + Pyruvate <=> NDP + Phosphoenolpyruvate (R02320, EC 2.7.1.40). Catalysed by pyruvate kinase: pyk.
- Oxaloacetate <=> Phosphoenolpyruvate. GTP + Oxaloacetate <=> GDP + Phosphoenolpyruvate + CO2 (R00431, EC 4.1.1.32). Catalysed by phosphoenolpyruvate carboxykinase (GTP): pckG (CulFRC11_2047).
- Oxaloacetate <=> Phosphoenolpyruvate. ITP + Oxaloacetate <=> IDP + Phosphoenolpyruvate + CO2 (R00726, EC 4.1.1.32). Catalysed by phosphoenolpyruvate carboxykinase (GTP): pckG.
- (S)-Malate <=> Fumarate. (S)-Malate <=> Fumarate + H2O (R01082, EC 4.2.1.2). Catalysed by fumarate hydratase, class II: fumC (CulFRC11_0788).
- (S)-Malate <=> Oxaloacetate. (S)-Malate + FAD <=> Oxaloacetate + FADH2 (R01257, EC 1.1.5.4). Catalysed by malate dehydrogenase (quinone): mqo (CulFRC11_1376).
- (S)-Lactate <=> Pyruvate. (S)-Lactate + NAD+ <=> Pyruvate + NADH + H+ (R00703, EC 1.1.1.27). Catalysed by L-lactate dehydrogenase: ldh1 (CulFRC11_0344), ldh2 (CulFRC11_2095).
- Acetaldehyde <=> Acetate. Acetaldehyde + NADP+ + H2O <=> Acetate + NADPH + H+ (R00711, EC 1.2.1.-). Catalysed by aldehyde dehydrogenase: aldH (CulFRC11_1990).
- Ethanol <=> Acetaldehyde. Ethanol + NAD+ <=> Acetaldehyde + NADH + H+ (R00754, EC 1.1.1.1). Catalysed by alcohol dehydrogenase, propanol-preferring: adhA (CulFRC11_1989).
- (R)-S-Lactoylglutathione => (R)-Lactate. (R)-S-Lactoylglutathione + H2O <=> Glutathione + (R)-Lactate (R01736, EC 3.1.2.6). Catalysed by hydroxyacylglutathione hydrolase: gloB (CulFRC11_1242).

Compounds on the reference map, across all species:
Pyruvate; Acetyl-CoA; Acetate; Oxaloacetate; Succinate; Formate; Thiamin diphosphate; Phosphoenolpyruvate; Malonyl-CoA; Acetaldehyde; Fumarate; (S)-Malate; (S)-Lactate; Acetyl phosphate; (R)-Lactate; Acetoacetyl-CoA; (S)-Lactaldehyde; Ethanol; Methylglyoxal; (R)-Lactaldehyde; (R)-2-Hydroxybutane-1,2,4-tricarboxylate; (R)-2-Ethylmalate; alpha-Isopropylmalate; Acetylenedicarboxylate; (R)-S-Lactoylglutathione; 2-Hydroxyethylenedicarboxylate; 2-(alpha-Hydroxyethyl)thiamine diphosphate; Acetyl adenylate; 2-Propylmalate; Enzyme N6-(lipoyl)lysine; Enzyme N6-(dihydrolipoyl)lysine; [Dihydrolipoyllysine-residue acetyltransferase] S-acetyldihydrolipoyllysine

Modules complete in this genome:
- Phosphate acetyltransferase-acetate kinase pathway, acetyl-CoA => acetate (M00579)
- CAM (Crassulacean acid metabolism), dark (M00168)
- Pyruvate oxidation, pyruvate => acetyl-CoA (M00307)

Related pathways:
- Glycolysis / Gluconeogenesis; Citrate cycle (TCA cycle); Fatty acid biosynthesis; Alanine, aspartate and glutamate metabolism; Glycine, serine and threonine metabolism; Valine, leucine and isoleucine biosynthesis; Lysine biosynthesis; Glyoxylate and dicarboxylate metabolism; Propanoate metabolism; Butanoate metabolism; Nicotinate and nicotinamide metabolism
